A KEGG organism pathway
Organism: Antechinus flavipes (yellow-footed antechinus) (Eukaryotes > Animals > Mammals > other Metatheria)
Projected from a reference pathway through KEGG orthologs, so not all of it need apply to this organism.

[Interactions and regulation (reference wiring, genes placed by orthology)]
ADIPOQ acts indirectly on SLC2A4.
INS activates INSR.
INSR activates IRS1 and IRS1/IRS4/IRS2.
INSR acts indirectly on MAPK1/MAPK3.
IRS1/IRS4/IRS2 activates PIK3CA group (PIK3CA, PIK3CB, PIK3CD, PIK3R2, PIK3R1, PIK3R3).
PIK3CA group acts indirectly on SLC2A4, MTOR and PRKCZ.
PRKCZ inhibits IRS1/IRS4/IRS2 by phosphorylation.
MTOR inhibits IRS1/IRS4/IRS2 by phosphorylation.
IRS1 activates PIK3CA group.
MAPK1/MAPK3 acts indirectly on IRS1/IRS4/IRS2.
TNF acts indirectly on IKBKB, MAPK10/MAPK9/MAPK8 and MTOR.
MAPK10/MAPK9/MAPK8 inhibits IRS1/IRS4/IRS2 by phosphorylation.
MAPK10/MAPK9/MAPK8 is linked to Fatty acid (relation type not given).
IKBKB inhibits IRS1/IRS4/IRS2 by phosphorylation.
IKBKB is linked to Fatty acid (relation type not given).
SOCS1 group (SOCS1, SOCS2, SOCS3, SOCS4) inhibits IRS1/IRS4/IRS2 and INSR.
PRKCE/PRKCD inhibits IRS1/IRS4/IRS2 by phosphorylation.
PRKCE/PRKCD is linked to D-Glucose (relation type not given).
PDX1 induces expression of INS.
ABCC8 is linked to ATP (relation type not given).
ABCC8 acts indirectly on CACNA1A group (CACNA1A, CACNA1B, CACNA1C, CACNA1D, CACNA1E, CACNA1G).
CACNA1A group is linked to INS via Calcium cation.
KCNJ11 is linked to ATP and Potassium cation (relation type not given).
KCNJ11 acts indirectly on CACNA1A group.
MAFA induces expression of INS.
SLC2A2 is linked to D-Glucose (relation type not given).
HK3 group (HK3, HK1, HKDC1, GCK, 127548201 [HK]) is linked to D-Glucose (relation type not given).
HK3 group acts indirectly on PKM/PKLR.
PKM/PKLR is linked to Pyruvate (relation type not given).

[Genes]
127548201: hexokinase-2 isoform X1 [K00844; EC 2.7.1.1]
HK3 (127550266): hexokinase-3 [K00844; EC 2.7.1.1]
HK1 (127552092): hexokinase-1 isoform X1 [K00844; EC 2.7.1.1]
HKDC1 (127552093): hexokinase HKDC1 [K00844; EC 2.7.1.1]
PKM (127551836): pyruvate kinase PKM isoform X1 [K00873; EC 2.7.1.40]
PIK3CA (127552891): phosphatidylinositol 4,5-bisphosphate 3-kinase catalytic subunit alpha isoform isoform X1 [K00922; EC 2.7.1.153]
PIK3CB (127554245): phosphatidylinositol 4,5-bisphosphate 3-kinase catalytic subunit beta isoform [K00922; EC 2.7.1.153]
PIK3CD (127555896): phosphatidylinositol 4,5-bisphosphate 3-kinase catalytic subunit delta isoform [K00922; EC 2.7.1.153]
PIK3R2 (127545225): phosphatidylinositol 3-kinase regulatory subunit beta [K02649]
PIK3R1 (127558297): phosphatidylinositol 3-kinase regulatory subunit alpha isoform X1 [K02649]
PIK3R3 (127563398): phosphatidylinositol 3-kinase regulatory subunit gamma isoform X1 [K02649]
TNF (127559172): tumor necrosis factor superfamily, member 2 [K03156]
CACNA1A (127544819): voltage-dependent P/Q-type calcium channel subunit alpha-1A isoform X1 [K04344]
MAPK1 (127545795): mitogen-activated protein kinase 1 isoform X1 [K04371; EC 2.7.11.24]
MAPK3 (127556083): mitogen-activated protein kinase 3 [K04371; EC 2.7.11.24]
MAPK10 (127542137): mitogen-activated protein kinase 10 isoform X1 [K04440; EC 2.7.11.24]
MAPK9 (127550306): mitogen-activated protein kinase 9 isoform X1 [K04440; EC 2.7.11.24]
MAPK8 (127551815): mitogen-activated protein kinase 8 isoform X1 [K04440; EC 2.7.11.24]
INS (127540738): insulin [K04526]
INSR (127545340): insulin receptor isoform X1 [K04527; EC 2.7.10.1]
SOCS1 (127539192): suppressor of cytokine signaling 1 [K04694]
SOCS2 (127539448): suppressor of cytokine signaling 2 [K04695]
SOCS3 (127560696): suppressor of cytokine signaling 3 [K04696]
SOCS4 (127549779): suppressor of cytokine signaling 4 [K04697]
CACNA1B (127549060): voltage-dependent N-type calcium channel subunit alpha-1B [K04849]
CACNA1C (127564847): voltage-dependent L-type calcium channel subunit alpha-1C [K04850]
CACNA1D (127550201): voltage-dependent L-type calcium channel subunit alpha-1D [K04851]
CACNA1E (127561607): voltage-dependent calcium channel R type alpha-1E [K04852]
CACNA1G (127560056): voltage-dependent calcium channel T type alpha-1G [K04854]
KCNJ11 (127540018): potassium inwardly-rectifying channel subfamily J member 11 [K05004]
ABCC8 (127542074): ATP-binding cassette subfamily C (CFTR/MRP) member 8 [K05032]
PRKCD (127553769): protein kinase C delta type [K06068; EC 2.7.11.13]
IRS4 (127542628): insulin receptor substrate 2 [K07187]
IRS2 (127553464): insulin receptor substrate 2 [K07187]
SLC2A4 (127560904): MFS transporter, SP family, solute carrier family 2 (facilitated glucose transporter), member 4 [K07191]
MTOR (127555875): serine/threonine-protein kinase mTOR [K07203; EC 2.7.11.1]
IKBKB (127548272): inhibitor of nuclear factor kappa-B kinase subunit beta [K07209; EC 2.7.11.10]
ADIPOQ (127558613): adiponectin [K07296]
SLC2A2 (127552868): MFS transporter, SP family, solute carrier family 2 (facilitated glucose transporter), member 2 [K07593]
PDX1 (127554722): pancreas/duodenum homeobox protein 1 [K07594]
MAFA (127544542): transcription factor MafA [K07595]
PKLR (127559819): pyruvate kinase PKLR isoform X1 [K12406; EC 2.7.1.40]
GCK (127548834): hexokinase-4 [K12407; EC 2.7.1.2]
IRS1 (127553038): insulin receptor substrate 1 [K16172]
PRKCE (127548045): protein kinase C epsilon type isoform X1 [K18050; EC 2.7.11.13]
PRKCZ (127555989): protein kinase C zeta type isoform X1 [K18952; EC 2.7.11.13]

The pathway described above: Type II diabetes mellitus - Antechinus flavipes (yellow-footed antechinus)
KEGG pathway afz04930
Class: Human Diseases > Endocrine and metabolic disease
